Phytohormone action > cytokinin > perception and signal transduction
Triticum dicoccoides, MapMan bin assignment (PLAZA 5.0)

Identifier: 11.4.2
Parent bin: Phytohormone action > cytokinin
Child terms with annotated genes: Phytohormone action > cytokinin > perception and signal transduction > receptor protein (AHK) (6); Phytohormone action > cytokinin > perception and signal transduction > signal transducer (AHP) (25); Phytohormone action > cytokinin > perception and signal transduction > signalling pathway activator (CKI1) (3); Phytohormone action > cytokinin > perception and signal transduction > B-type ARR response activator (19); Phytohormone action > cytokinin > perception and signal transduction > A-type ARR response negative regulator (11)

Phytohormone action > cytokinin > perception and signal transduction > receptor protein (AHK) (6):
TRIDC3AG061320 TRIDC3BG069090 TRIDC4AG041330 TRIDC4BG007870 TRIDC6AG047030 TRIDC6BG054810

Phytohormone action > cytokinin > perception and signal transduction > signal transducer (AHP) (25):
- LOC119287169 (histidine-containing phosphotransfer protein 2-like)
- LOC119289298 (histidine-containing phosphotransfer protein 2-like)
- LOC119289307 (histidine-containing phosphotransfer protein 2-like)
- LOC119289996 (histidine-containing phosphotransfer protein 1-like)
- LOC119289997 (histidine-containing phosphotransfer protein 1-like)
- LOC119289998 (histidine-containing phosphotransfer protein 1-like)
- LOC119293161 (histidine-containing phosphotransfer protein 2-like)
- LOC119293170 (histidine-containing phosphotransfer protein 2-like)
- LOC119293175 (histidine-containing phosphotransfer protein 2-like)
- LOC119294519 (histidine-containing phosphotransfer protein 2-like)
- LOC119301077 (histidine-containing phosphotransfer protein 2-like)
- LOC119301208 (histidine-containing phosphotransfer protein 2-like)
- LOC119319004 (histidine-containing phosphotransfer protein 1-like)
- LOC119334551 (histidine-containing phosphotransfer protein 1-like)
- LOC119349045 (pseudo histidine-containing phosphotransfer protein 5-like)
- TRIDC1AG017400
- TRIDC1AG050490
- TRIDC1BG021430
- TRIDC4AG046270
- TRIDC4AG046310
- TRIDC4AG046320
- TRIDC4AG046460
- TRIDC4BG001880
- TRIDC4BG002060
- TRIDC4BG048440

Phytohormone action > cytokinin > perception and signal transduction > signalling pathway activator (CKI1) (3):
- TRIDC7AG017870
- TRIDC4AG051380
- TRIDC7BG007250

Phytohormone action > cytokinin > perception and signal transduction > B-type ARR response activator (19):
LOC119316247, TRIDC7BG066980, LOC119323445, TRIDC7BG007230, TRIDC3BG075550, TRIDC4BG042180, LOC119269817, TRIDC7BG066850, LOC119326398, TRIDC3AG066630, LOC119337087, TRIDC3AG066700, LOC119284985, LOC119332378, LOC119277823, LOC119318313, LOC119329796, TRIDC7AG071700, LOC119331231

Phytohormone action > cytokinin > perception and signal transduction > A-type ARR response negative regulator (11):
TRIDC6AG035580, LOC119270512, LOC119364365, TRIDC6BG071510, LOC119357065, TRIDC2BG084260, LOC119278659, LOC119324760, TRIDC2AG045100, TRIDC2BG057360, TRIDC2AG054630
